Path2Models BMID000000140771: Porphyrin and chlorophyll metabolism
Organism: Acinetobacter sp. (strain ADP1)
21 reactions and 28 genes.
The model assigns no subsystems; reactions are grouped by the KEGG pathway of their KEGG reaction, so a group may be only a fragment of its pathway. Arrows are two-way because the pipeline did not curate directions.

- H2O + heme b + Farnesyl diphosphate ⇌ diphosphate(3-) + ferroheme o in the intracellular. protoheme IX farnesyltransferase (EC 2.5.1.-), encoded by cyoE or MetaCyc_GJVV_2276_MONOMER.
- ATP + L-glutamate + tRNA(Glu) ⇌ diphosphate(3-) + AMP + L-glutamyl-tRNA(Glu) in the intracellular. L-glutamate:tRNA(Glu) ligase (AMP-forming) (EC 6.1.1.17, 6.1.1.24), encoded by gltX or MetaCyc_GJVV_264_MONOMER or MetaCyc_GJVV_3123_MONOMER.
- H(+) + NADPH + L-glutamyl-tRNA(Glu) ⇌ (S)-4-amino-5-oxopentanoic acid zwitterion + NADP(+) + tRNA(Glu) in the intracellular. L-glutamate-semialdehyde: NADP+ oxidoreductase(L-glutamyl-tRNA(Glu)-forming) (EC 1.2.1.70), encoded by hemA or MetaCyc_GJVV_2688_MONOMER.
- 5-aminolevulinate ⇌ (S)-4-amino-5-oxopentanoic acid zwitterion in the intracellular. (S)-4-Amino-5-oxopentanoate 4,5-aminomutase (EC 5.4.3.8), encoded by hemL or MetaCyc_GJVV_1135_MONOMER.
- 2 H(+) + heme b ⇌ Fe(2+) + Protoporphyrin in the intracellular. protoheme ferro-lyase (protoporphyrin-forming) (EC 4.99.1.1), encoded by hemH or MetaCyc_GJVV_3021_MONOMER.
- H(+) + 2 H(+) + siroheme ⇌ Fe(2+) + sirohydrochlorin in the intracellular. S-Adenosyl-L-methionine:uroporphyrin-III C-methyltransferase (EC 4.99.1.4), encoded by cysG or MetaCyc_GJVV_2720_MONOMER.
- H(+) + NADH(2-) + sirohydrochlorin ⇌ NAD(+) + dihydrosirohydrochlorin in the intracellular. S-Adenosyl-L-methionine:uroporphyrin-III C-methyltransferase (EC 1.3.1.76, 2.1.1.107), encoded by cysG.
- H(+) + 2 S-adenosyl-L-homocysteine + dihydrosirohydrochlorin ⇌ 2 S-adenosyl-L-methionine + uroporphyrinogen III(8-) in the intracellular. S-adenosyl-L-methionine:uroporphyrin-III C-methyltransferase (EC 2.1.1.107), encoded by cysG.
- 2 CO(2) + 2 5'-deoxyadenosine + protoporphyrinogen(2-) + 2 L-methionine zwitterion ⇌ 2 S-adenosyl-L-methionine + coproporphyrinogen III(4-) in the intracellular. coproporphyrinogen-III:S-adenosyl-L-methionine oxidoreductase(decarboxylating) (EC 1.3.99.22), encoded by hemW or hemF or MetaCyc_GJVV_408_MONOMER.
- 2 H(+) + dioxygen + coproporphyrinogen III(4-) ⇌ 2 CO(2) + 2 H2O + protoporphyrinogen(2-) in the intracellular. Coproporphyrinogen:oxygen oxidoreductase(decarboxylating) (EC 1.3.3.3), encoded by hemF or hemW or MetaCyc_GJVV_3018_MONOMER.
- 4 H(+) + uroporphyrinogen III(8-) ⇌ 4 CO(2) + coproporphyrinogen III(4-) in the intracellular. Uroporphyrinogen-III carboxy-lyase (EC 4.1.1.37), encoded by hemE or MetaCyc_GJVV_2317_MONOMER.
- 4 H(+) + uroporphyrinogen I ⇌ 4 CO(2) + coproporphyrinogen I in the intracellular. Uroporphyrinogen I carboxy-lyase (EC 4.1.1.37), encoded by hemE or MetaCyc_GJVV_2317_MONOMER.
- 3 hydrogen peroxide + Protoporphyrin ⇌ protoporphyrinogen(2-) + 3 dioxygen in the intracellular. protoporphyrinogen-IX:oxygen oxidoreductase (EC 1.3.3.4), no gene assigned.
- H2O + uroporphyrinogen III(8-) ⇌ preuroporphyrinogen(8-) in the intracellular. Hydroxymethylbilane hydro-lyase(cyclizing) (EC 4.2.1.75), encoded by ACIAD_RS01345.
- H2O + 4 porphobilinogen(1-) ⇌ 4 NH4(+) + preuroporphyrinogen(8-) in the intracellular. porphobilinogen:(4-[2-carboxyethyl]-3-[carboxymethyl]pyrrol-2-yl)methyltransferase (hydrolysing) (EC 2.5.1.61, 4.2.1.24, 4.3.1.8), encoded by hemC.
- H(+) + 2 H2O + porphobilinogen(1-) ⇌ 2 5-aminolevulinate in the intracellular. 5-aminolevulinate hydro-lyase (adding 5-aminolevulinate and cyclizing; porphobilinogen-forming) (EC 4.2.1.24), encoded by hemB or MetaCyc_GJVV_870_MONOMER.
- H(+) + ATP + Cob(I)yrinate a,c diamide ⇌ adenosylcob(III)yrinate a,c-diamide + triphosphate(4-) in the intracellular. ATP:cob(I)yrinic acid-a,c-diamide Cobeta-adenosyltransferase (EC 2.5.1.17), encoded by ACIAD_RS02890.
- 4 H(+) + 4 ADP + adenosylcobyrate + 4 L-glutamate + 4 phosphate ⇌ adenosylcob(III)yrinate a,c-diamide + 4 H2O + 4 ATP + 4 L-glutamine zwitterion in the intracellular. R05225 (EC 6.3.5.10), encoded by ACIAD_RS04935 or MetaCyc_GJVV_1010_MONOMER.
- 2 H2O + 2 ATP + 2 L-glutamine zwitterion + hydrogenobyrinate ⇌ 2 H(+) + 2 ADP + 2 L-glutamate + 2 phosphate + hydrogenobyrinate a,c-diamide in the intracellular. R05224 (EC 6.3.5.9), encoded by MetaCyc_GJVV_1560_MONOMER.
- H(+) + cob(I)inamide + ATP ⇌ triphosphate(4-) + adenosylcobinamide in the intracellular. ATP:cobinamide Cobeta-adenosyltransferase (EC 2.5.1.17), encoded by ACIAD_RS02890.
- alpha-ribazole + phosphate ⇌ alpha-ribazole 5'-phosphate(2-) + H2O in the intracellular. R04594 (EC 3.1.3.73), encoded by MetaCyc_GJVV_1029_MONOMER.

Genes: hemW, hemF, MetaCyc_GJVV_408_MONOMER, MetaCyc_GJVV_3018_MONOMER, cyoE, MetaCyc_GJVV_2276_MONOMER, hemH, MetaCyc_GJVV_3021_MONOMER, hemE, MetaCyc_GJVV_2317_MONOMER, ACIAD_RS01345, cysG, hemC, hemB, MetaCyc_GJVV_870_MONOMER, hemL, MetaCyc_GJVV_1135_MONOMER, hemA, MetaCyc_GJVV_2688_MONOMER, gltX, MetaCyc_GJVV_264_MONOMER, MetaCyc_GJVV_3123_MONOMER, MetaCyc_GJVV_2720_MONOMER, ACIAD_RS02890, ACIAD_RS04935, MetaCyc_GJVV_1010_MONOMER, MetaCyc_GJVV_1029_MONOMER, MetaCyc_GJVV_1560_MONOMER